LOC105032342 targets
Elaeis guineensis, PlantRegMap

Product: uncharacterized LOC105032342
Method: promoter scan with the factor's binding motif, no further support

Genes with the motif in their promoter (771):
LOC105043096 LOC105036132 LOC105055612 LOC105057167 LOC105034584 LOC105041519 TRNAP-CGG LOC105033478 LOC105040934 LOC105058548 LOC105044743 LOC105044108 LOC105043929 LOC105057903 LOC105034847 LOC105040943 LOC105060910 LOC105040371 LOC105038838 LOC105043378 LOC105045581 LOC105050969 LOC105041215 LOC105050802 LOC105035494
LOC105051661 LOC105049073 LOC105039609 LOC105038102 LOC105032371 LOC105061423 LOC105052948 LOC105043393 LOC105037975 LOC105046540 LOC105059439 LOC105058663 LOC105054311 LOC105038563 LOC105053412 LOC105053712 LOC105036621 LOC105057345 LOC105048651 LOC105043549 LOC105036886 LOC105047058 LOC105056726 LOC105053336 LOC105042059
LOC105059421 LOC105046656 LOC105044749 LOC105054179 LOC105059767 LOC105059637 LOC105042454 LOC105050056 TRNAG-CCC LOC105035146 LOC105057695 LOC105038501 LOC105055409 LOC105042152 LOC105058191 LOC105042726 LOC105056352 LOC105047395 LOC105037242 LOC105035720 LOC105055501 LOC105057259 LOC105041549 LOC105049862 LOC105054756
LOC105058422 LOC105046409 LOC105059056 LOC105052359 LOC105042606 LOC105034563 LOC105045100 LOC105054359 LOC105040498 LOC105041440 LOC105058748 LOC105047179 LOC105058418 LOC105032946 LOC105034782 LOC105044736 LOC105038997 LOC105042510 LOC105055502 LOC105051393 LOC105057629 LOC105035275 LOC105050454 LOC105032084 LOC105038697
LOC105053846 LOC105050722 LOC105041137 LOC105049337 LOC105056888 LOC105052903 LOC105049408 LOC105043074 LOC105055514 LOC105040089 LOC105049545 LOC105042145 LOC105042192 LOC105035966 LOC105035340 LOC105041355 LOC105053069 LOC105058852 LOC105053343 LOC105061116 LOC105038730 LOC105054909 LOC105058178 LOC105043981 LOC105058658
LOC105060522 LOC105050566 LOC105037006 LOC105055936 LOC105044232 LOC105052495 LOC105045007 LOC105048614 LOC105037912 LOC105057868 LOC105039570 LOC105049398 LOC105056064 LOC105043799 LOC105060090 LOC105043756 LOC105041419 LOC105047432 LOC105053795 LOC105059216 LOC105047610 LOC105034221 LOC105036292 LOC105040704 LOC105032920
LOC105058462 LOC105050481 LOC105059075 LOC105045820 LOC105048707 LOC105060009 LOC105047526 LOC105058881 LOC105045031 LOC105035815 LOC105040863 LOC105034919 LOC105050744 LOC105047074 LOC105044284 LOC105036431 LOC105055310 LOC105057312 LOC105058143 LOC105039850 LOC105040570 LOC105057750 LOC105049504 LOC105060863 LOC105060445
LOC105058491 LOC105041790 LOC105049003 LOC105037958 LOC105045764 LOC105034203 LOC105037987 LOC105041947 LOC105045386 LOC105039382 LOC105057096 LOC105034097 LOC105057081 LOC105054156 LOC105049629 LOC105044068 LOC105047438 LOC105034565 LOC105043526 LOC105058464 LOC105053643 LOC105035034 LOC105057300 LOC105046170 LOC105052716
LOC105041393 LOC105032306 LOC105047232 LOC105040377 LOC105033315 LOC105040627 LOC105034734 LOC105032698 LOC105037590 LOC105049297 LOC105045052 LOC105043599 LOC105053246 LOC105046878 LOC105048607 LOC105050069 LOC105045237 LOC105038124 LOC105038254 LOC105043623 LOC105032072 LOC105036743 LOC105053809 LOC105049902 LOC105033742
LOC105048972 LOC105033199 LOC105053424 LOC105033829 LOC105049584 LOC105054962 LOC105052663 LOC105047373 LOC105060770 LOC105060695 LOC105042592 LOC105037048 LOC105040283 LOC105041427 LOC105044675 LOC105058957 LOC105048801 LOC105039012 LOC105058509 LOC105045492 LOC105058588 LOC105060818 LOC105035737 LOC105035257 LOC105058575
LOC105054172 LOC105041707 LOC105048276 LOC105049515 LOC105054906 LOC105058190 LOC105057993 LOC105035273 LOC105060874 LOC105033426 LOC105042704 LOC105034750 LOC105044605 LOC105050598 LOC105039736 LOC105038380 LOC105036694 LOC105057663 LOC105046525 LOC105055760 LOC105049806 LOC105035308 LOC105055791 LOC105055374 LOC105045081
LOC105051160 LOC105041835 LOC105046018 LOC105036507 LOC105037961 LOC105039637 LOC105052136 LOC105050335 LOC105041903 LOC105050463 LOC105036914 LOC105057006 LOC105047267 LOC105042148 LOC105043029 LOC105033004 LOC105042868 LOC105051240 LOC105055473 LOC105059200 LOC105048962 LOC105050225 LOC105054608 LOC105060381 LOC105054712
LOC105035629 LOC105056964 LOC105046228 LOC105047259 LOC105038835 LOC105048376 LOC105034670 LOC105049632 LOC105054656 LOC105043299 LOC105060962 LOC105038535 LOC105046415 LOC105033692 LOC105054929 LOC105041838 LOC105056354 LOC105033993 LOC105040317 LOC105055317 LOC105032353 LOC105038021 LOC105038986 LOC105032425 LOC105047064
LOC105058457 LOC105056467 LOC105035427 LOC105048047 LOC105059114 LOC105059171 LOC105046076 LOC105038322 LOC105032929 LOC105041153 LOC105061064 LOC105053265 LOC105054751 LOC105050300 LOC105045005 LOC105051516 LOC105042100 LOC105050765 LOC105049996 TRNAR-UCU LOC105050563 LOC105040592 LOC105032152 LOC105059263 LOC105049905
LOC105056319 LOC105050693 LOC105053553 LOC105049949 LOC105039539 LOC105050469 LOC105051397 LOC105061045 LOC105057753 LOC105042108 LOC105033424 LOC105059652 LOC105051189 LOC105057219 LOC105034809 LOC105031944 LOC105048353 LOC105037292 LOC105050037 LOC105036520 LOC105040162 LOC105059720 LOC105051479 LOC105044770 LOC105042291
LOC105035619 LOC105044904 LOC105047852 LOC105047914 LOC105038966 LOC105045344 LOC105061302 LOC105054616 LOC105046808 LOC105034232 LOC105052197 LOC105049342 LOC105032418 LOC105044167 LOC105039362 LOC105051434 LOC105043890 LOC105032294 LOC105061330 LOC105051382 LOC105042082 LOC105057088 LOC105034648 LOC105036361 LOC105035358
LOC105046485 TRNAL-CAA LOC105040319 LOC105049061 LOC105046125 LOC105060096 LOC105051502 LOC105058466 LOC105050681 LOC105042001 LOC105032876 LOC105060003 LOC105037446 LOC105044347 LOC105040685 LOC105040036 LOC105061103 LOC105047784 LOC105051588 LOC105045203 LOC105054039 LOC105056040 LOC105038633 LOC105059597 LOC105043957
LOC105053040 LOC105054259 LOC105032754 LOC105040385 LOC105043487 LOC105042717 LOC105054430 LOC105037993 LOC105041442 LOC105039189 LOC105055252 LOC105044510 LOC105045153 LOC105032558 LOC105047919 LOC105058607 LOC105043871 LOC105043556 LOC105056005 LOC105051377 LOC105035595 LOC105045087 LOC105043021 LOC105036248 LOC105048947
LOC105053517 LOC105050867 LOC105048399 LOC105031963 LOC105038493 TRNAA-AGC LOC105058743 LOC105038891 LOC105061351 LOC105050220 LOC105053044 LOC105032654 LOC105035799 LOC105046731 LOC105041140 LOC105046139 LOC105047152 LOC105055487 LOC105037485 LOC105045951 LOC105055034 LOC105056769 LOC105035157 LOC105051674 LOC105036903
LOC105044427 LOC105042497 LOC105048173 LOC105033208 LOC105054942 LOC105041776 LOC105059936 LOC105051442 LOC105052427 LOC105060567 LOC105045798 LOC105047477 LOC105058029 LOC105043901 LOC105050960 LOC105044255 LOC105035442 LOC105060583 LOC105049753 LOC105037680 LOC105051257 LOC105039520 LOC105057705 LOC105046144 LOC105057255
LOC105060210 LOC105049395 LOC105057176 LOC105042004 LOC105032909 LOC105051504 LOC105054896 LOC105045022 LOC105052641 LOC105048574 LOC105037523 LOC105049807 LOC105044894 LOC105042265 LOC105041495 LOC105052535 LOC105059939 LOC105047993 LOC105040770 LOC105040467 LOC105049197 LOC105046552 LOC105033930 LOC105045109 LOC105051818
LOC105042420 LOC105061488 LOC105033486 LOC105047078 LOC105033530 LOC105035886 LOC105045497 LOC105032142 LOC105043078 LOC105045352 LOC105048938 LOC105045542 LOC105059757 LOC105036323 LOC105059381 LOC105059008 LOC105040025 LOC105057854 LOC105038987 LOC105046828 LOC105040564 LOC105060953 LOC105042962 LOC105042496 LOC105052125
LOC105033321 LOC105035910 LOC105038809 LOC105035609 LOC105033805 LOC105042660 LOC105037101 LOC105050863 LOC105050276 LOC105056244 TRNAV-CAC LOC105039369 LOC105046568 LOC105059769 LOC105057761 LOC105041016 LOC105053559 LOC105050248 LOC105061315 LOC105039377 LOC105040284 LOC105047353 LOC105046783 LOC105052189 LOC105039186
LOC105059682 LOC105059879 LOC105036677 LOC105059755 LOC105047112 LOC105034970 LOC105034002 LOC105040904 LOC105060971 LOC105060316 LOC105032121 LOC105032889 LOC105053680 LOC105055963 LOC105039936 LOC105059482 LOC105047307 LOC105035155 LOC105041619 LOC105043934 LOC105039166 LOC105041144 LOC105048053 LOC105046466 LOC105056944
LOC105033396 LOC105061526 LOC105054431 LOC105060669 LOC105044353 LOC105035816 LOC105034204 LOC105041686 LOC105053241 LOC105047096 LOC105057699 LOC105053228 LOC105042631 LOC105033222 LOC105053640 LOC105048194 LOC105050541 LOC105053512 LOC105038975 LOC105052871 LOC105032327 LOC105038742 LOC105034839 LOC105047573 LOC105058896
LOC105049290 LOC105048991 LOC105058336 LOC105039096 LOC105035118 LOC105037838 LOC105046147 LOC105053891 LOC105060022 LOC105049532 LOC105046511 LOC105053625 LOC105045116 LOC105034228 LOC105052390 LOC105057671 LOC105052394 LOC105057624 LOC105038169 LOC105050142 LOC105041753 LOC105035408 LOC105059347 LOC105035326 LOC105043400
LOC105048184 LOC105043880 LOC105053455 LOC105058025 LOC105052424 LOC105036818 LOC105051195 LOC105057175 LOC105051784 LOC105043337 LOC105035201 LOC105043837 LOC105059399 LOC105042078 LOC105047717 LOC105050288 LOC105050694 LOC105044893 LOC105048152 LOC105045449 LOC105033477 LOC105044908 LOC105050214 LOC105040736 LOC105042971
LOC105034023 LOC105047224 LOC105055635 LOC105042520 LOC105056783 LOC105050879 LOC105044864 LOC105059400 LOC105034100 LOC105050468 LOC105055336 LOC105041684 LOC105033380 LOC105032342 LOC105039697 LOC105041818 LOC105039783 LOC105041888 LOC105046251 LOC105053303 LOC105039991 LOC105048774 LOC105036092 LOC105055164 LOC105058737
LOC105038403 LOC105044810 LOC105042081 LOC105044062 LOC105033216 LOC105047283 LOC105055667 LOC105058345 LOC105050525 LOC105041666 LOC105043580 LOC105050215 LOC105034366 LOC105039544 LOC105045580 LOC105050205 LOC105045961 LOC105058497 LOC105037860 LOC105057976 LOC105040525 LOC105036762 LOC105044041 LOC105044208 LOC105039159
LOC105038974 LOC105051585 LOC105044796 LOC105040155 LOC105045566 LOC105048657 LOC105044058 LOC105056296 LOC105059177 LOC105035669 LOC105032170 LOC105054578 LOC105061372 LOC105058138 LOC105037534 LOC105052149 LOC105041595 LOC105059504 LOC105037751 LOC105038478 LOC105042110 LOC105045219 LOC105039452 LOC105051773 LOC105054121
LOC105059323 LOC105058082 LOC105053048 LOC105050379 LOC105055717 LOC105047144 LOC105047430 LOC105055962 LOC105051532 LOC105044439 LOC105041413 LOC105045385 LOC105041400 LOC105046073 LOC105038179 LOC105034967 LOC105043423 LOC105037793 LOC105046176 LOC105032233 LOC105049868
